Pathway: One carbon pool by folate - Occallatibacter riparius
KEGG pathway orp00670
Organism: Occallatibacter riparius (Prokaryotes > Bacteria > Acidobacteriota > Occallatibacter)
The steps and any description are KEGG's general ones. This genome's genes are matched to them by orthology.
Only part of this genome's gene assignments is listed here.
Class: Metabolism > Metabolism of cofactors and vitamins

[Methionine degradation (module M00035, partly present)]
(1) L-Methionine => S-Adenosyl-L-methionine. Orthophosphate + Diphosphate + S-Adenosyl-L-methionine <=> ATP + L-Methionine + H2O (R00177, EC 2.5.1.6). Catalysed by S-adenosylmethionine synthetase: metK (MOP44_16575).
(2) S-Adenosyl-L-methionine => S-Adenosyl-L-homocysteine. Reaction R04858.
(3) S-Adenosyl-L-homocysteine => L-Homocysteine. S-Adenosyl-L-homocysteine + H2O <=> Adenosine + L-Homocysteine (R00192, EC 3.13.2.1). Catalysed by adenosylhomocysteinase: ahcY (MOP44_09595).
(4) L-Serine + L-Homocysteine => L-Cystathionine. Reaction R01290.

[Further reactions]
- 5-Methyltetrahydrofolate <=> Tetrahydrofolate. 5-Methyltetrahydrofolate + L-Homocysteine <=> Tetrahydrofolate + L-Methionine (R00946, EC 2.1.1.13). Catalysed by 5-methyltetrahydrofolate--homocysteine methyltransferase: metH (MOP44_09105).
- Tetrahydrofolate <=> 5,10-Methylenetetrahydrofolate. [Protein]-S8-aminomethyldihydrolipoyllysine + Tetrahydrofolate <=> Dihydrolipoylprotein + 5,10-Methylenetetrahydrofolate + Ammonia (R04125, EC 2.1.2.10). Catalysed by glycine cleavage system T protein (aminomethyltransferase): gcvT (MOP44_05170).
- 5,10-Methylenetetrahydrofolate => 5-Methyltetrahydrofolate. 5-Methyltetrahydrofolate + NAD+ <=> 5,10-Methylenetetrahydrofolate + NADH + H+ (R07168, EC 1.5.1.54). Catalysed by methylenetetrahydrofolate reductase (NADH): metF (MOP44_09605).
- 5,10-Methenyltetrahydrofolate => Folinic acid. Folinic acid <=> 5,10-Methenyltetrahydrofolate + H2O (R02300, EC 2.1.2.10). Catalysed by glycine cleavage system T protein (aminomethyltransferase): gcvT.
- Folinic acid => 5,10-Methenyltetrahydrofolate. ATP + Folinic acid + H+ <=> ADP + Orthophosphate + 5,10-Methenyltetrahydrofolate (R02301, EC 6.3.3.2). Catalysed by glutamate formiminotransferase / 5-formyltetrahydrofolate cyclo-ligase: ftcD (MOP44_19640).
- 5-Formiminotetrahydrofolate <=> Tetrahydrofolate. 5-Formiminotetrahydrofolate + L-Glutamate <=> Tetrahydrofolate + N-Formimino-L-glutamate (R02287, EC 2.1.2.5). Catalysed by glutamate formiminotransferase / 5-formyltetrahydrofolate cyclo-ligase: ftcD.
- 5,10-Methenyltetrahydrofolate => Tetrahydrofolate. 5'-Phosphoribosylglycinamide + 5,10-Methenyltetrahydrofolate + H2O <=> 5'-Phosphoribosyl-N-formylglycinamide + Tetrahydrofolate (R04326, EC 2.1.2.2). Catalysed by phosphoribosylglycinamide formyltransferase 1: purN (MOP44_01995).
- Folinic acid => Tetrahydrofolate. Folinic acid + L-Glutamate <=> Tetrahydrofolate + N-Formyl-L-glutamate (R03189, EC 2.1.2.5). Catalysed by glutamate formiminotransferase / 5-formyltetrahydrofolate cyclo-ligase: ftcD.
- 10-Formyltetrahydrofolate => Tetrahydrofolate. 10-Formyltetrahydrofolate + H2O <=> Formate + Tetrahydrofolate (R00944, EC 3.5.1.10). Catalysed by formyltetrahydrofolate deformylase: purU (MOP44_16720).
- 10-Formyltetrahydrofolate <=> Tetrahydrofolate. 10-Formyltetrahydrofolate + 5'-Phosphoribosylglycinamide <=> Tetrahydrofolate + 5'-Phosphoribosyl-N-formylglycinamide (R04325, EC 2.1.2.2). Catalysed by phosphoribosylglycinamide formyltransferase 1: purN.
- 10-Formyltetrahydrofolate <=> Tetrahydrofolate. 10-Formyltetrahydrofolate + 1-(5'-Phosphoribosyl)-5-amino-4-imidazolecarboxamide <=> Tetrahydrofolate + 1-(5'-Phosphoribosyl)-5-formamido-4-imidazolecarboxamide (R04560, EC 2.1.2.3). Catalysed by phosphoribosylaminoimidazolecarboxamide formyltransferase / IMP cyclohydrolase: purH (MOP44_12730).

[Other genes on the map]
- gcvPA (MOP44_01920): glycine cleavage system P protein (glycine dehydrogenase) subunit 1 [K00282; EC 1.4.4.2]
- gcvPB (MOP44_01925): glycine cleavage system P protein (glycine dehydrogenase) subunit 2 [K00283; EC 1.4.4.2]
- lpdA (MOP44_08625): dihydrolipoyl dehydrogenase [K00382; EC 1.8.1.4]
- gcvH (MOP44_01915): glycine cleavage system H protein [K02437]

[Modules complete in this genome]
- Glycine cleavage system (M00621)
